Organism: Roseomonas gilardii U14-5, genome GCF_001941945.1 (Alphaproteobacteria); 9 of 12 orthologous groups of one pathway present.

- AtpA, FoF1-type ATP synthase, alpha subunit (COG0056; EC 7.1.2.2): RGI145_RS02610 (WP_075797116.1, 510 aa)
  ATP + H2O + 4 H(+)(in) = ADP + phosphate + 5 H(+)(out)
- AtpD, FoF1-type ATP synthase, beta subunit (COG0055; EC 7.1.2.2): RGI145_RS02620 (WP_075797118.1, 475 aa)
  ATP + H2O + 4 H(+)(in) = ADP + phosphate + 5 H(+)(out)
- AtpG, FoF1-type ATP synthase, gamma subunit (COG0224; EC 7.1.2.2): RGI145_RS02615 (WP_075797117.1, 297 aa)
  ATP + H2O + 4 H(+)(in) = ADP + phosphate + 5 H(+)(out)
- AtpH, FoF1-type ATP synthase, delta subunit (COG0712; EC 7.1.2.2): RGI145_RS02605 (WP_075797115.1, 193 aa)
  ATP + H2O + 4 H(+)(in) = ADP + phosphate + 5 H(+)(out)
- AtpC, FoF1-type ATP synthase, epsilon subunit (COG0355; EC 7.1.2.2): RGI145_RS02625 (WP_075797119.1, 137 aa)
  ATP + H2O + 4 H(+)(in) = ADP + phosphate + 5 H(+)(out)
- AtpB, FoF1-type ATP synthase, membrane subunit a (COG0356; EC 7.1.2.2): RGI145_RS14490 (WP_075798893.1, 251 aa)
  ATP + H2O + 4 H(+)(in) = ADP + phosphate + 5 H(+)(out)
- AtpF, FoF1-type ATP synthase, membrane subunit b or b' (COG0711; EC 7.1.2.2): RGI145_RS14475 (WP_075798892.1, 169 aa), RGI145_RS14480 (WP_237183078.1, 249 aa)
  ATP + H2O + 4 H(+)(in) = ADP + phosphate + 5 H(+)(out)
- AtpE, FoF1-type ATP synthase, membrane subunit c/Archaeal/vacuolar-type H+-ATPase, subunit K (COG0636; EC 7.1.2.2): RGI145_RS14485 (WP_019459606.1, 79 aa)
  ATP + H2O + 4 H(+)(in) = ADP + phosphate + 5 H(+)(out)
- AtpZ, FoF1-type ATP synthase AtpZ/Atp1/AtpQ subunit, putative Ca2+/Mg2+ transporter (COG5336; EC 7.1.2.2): RGI145_RS14495 (WP_019459604.1, 64 aa)
  ATP + H2O + 4 H(+)(in) = ADP + phosphate + 5 H(+)(out)
Not found in this genome: AtpI (COG3312), Atp1 (COG5756), AtpR (COG5757)

Pathway or system: FoF1-type ATP synthase.
